# O-Antigen nucleotide sugar biosynthesis - Colletotrichum higginsianum
KEGG pathway chig00541
Organism: Colletotrichum higginsianum (Eukaryotes > Fungi > Ascomycetes > Sordariomycetes)
Projected from a reference pathway through KEGG orthologs, so not all of it need apply to this organism.
Class: Metabolism > Glycan biosynthesis and metabolism

UDP-L-Rha biosynthesis, UDP-Glc => UDP-L-Rha (module M01021, partly present):
1) UDP-glucose => UDP-4-dehydro-6-deoxy-D-glucose. Reaction R00293. No gene is listed for this step.
2) UDP-4-dehydro-6-deoxy-D-glucose <=> UDP-4-keto-rhamnose (R08704, EC 1.1.1.-, 5.1.3.-). Catalysed by 3,5-epimerase/4-reductase: CH63R_06220.
3) UDP-4-keto-rhamnose => UDP-L-rhamnose. UDP-4-keto-rhamnose + NADPH + H+ <=> UDP-L-rhamnose + NADP+ (R08705, EC 1.1.1.-). Catalysed by 3,5-epimerase/4-reductase: CH63R_06220.

Further reactions:
  UDP-glucose => UDP-glucuronate. UDP-glucose + H2O + 2 NAD+ <=> UDP-glucuronate + 2 NADH + 2 H+ (R00286, EC 1.1.1.22). Catalysed by UDPglucose 6-dehydrogenase: CH63R_01497, CH63R_01797, CH63R_05236, CH63R_13155.
  N-Acetylneuraminate 9-phosphate => N-Acetylneuraminate. N-Acetylneuraminate 9-phosphate + H2O <=> N-Acetylneuraminate + Orthophosphate (R01805, EC 3.1.3.29). Catalysed by N-acylneuraminate-9-phosphatase: CH63R_00077.
  D-Mannose 1-phosphate <=> GDP-mannose. GTP + D-Mannose 1-phosphate <=> Diphosphate + GDP-mannose (R00885, EC 2.7.7.13). Catalysed by mannose-1-phosphate guanylyltransferase: CH63R_08197, CH63R_08507.
  Ferricytochrome b5 => Ferrocytochrome b5. NADH + 2 Ferricytochrome b5 <=> NAD+ + 2 Ferrocytochrome b5 + H+ (R00100, EC 1.6.2.2). Catalysed by cytochrome-b5 reductase: CH63R_02188, CH63R_02335, CH63R_05975, CH63R_11570.
  D-Glucose 1-phosphate <=> UDP-glucose. UTP + D-Glucose 1-phosphate <=> Diphosphate + UDP-glucose (R00289, EC 2.7.7.9). Catalysed by UTP--glucose-1-phosphate uridylyltransferase: CH63R_01083.
  N-Acetyl-alpha-D-glucosamine 1-phosphate => UDP-N-acetyl-alpha-D-glucosamine. UTP + N-Acetyl-alpha-D-glucosamine 1-phosphate <=> Diphosphate + UDP-N-acetyl-alpha-D-glucosamine (R00416, EC 2.7.7.23). Catalysed by UDP-N-acetylglucosamine/UDP-N-acetylgalactosamine diphosphorylase: CH63R_05805.

Compounds on the reference map, across all species:
UDP-glucose; UDP-N-acetyl-alpha-D-glucosamine; GDP-mannose; D-Glucose 1-phosphate; CMP-N-acetylneuraminate; UDP-glucuronate; D-Ribulose 5-phosphate; UDP-N-acetyl-D-galactosamine; N-Acetylneuraminate; D-Mannose 6-phosphate; GDP-L-fucose; CDP-glucose; D-Mannose 1-phosphate; N-Acetyl-D-mannosamine; dTDP-4-dehydro-beta-L-rhamnose; dTDP-glucose; Ferricytochrome b5; Ferrocytochrome b5; D-Arabinose 5-phosphate; UDP-N-acetyl-D-mannosamine; 3-Deoxy-D-manno-octulosonate; CDP-4-dehydro-6-deoxy-D-glucose; GDP-4-dehydro-6-deoxy-D-mannose; CDP-abequose; UDP-L-rhamnose; UDP-L-iduronate; GDP-6-deoxy-D-talose; GDP-6-deoxy-D-mannose; dTDP-6-deoxy-beta-L-talose; dTDP-L-rhamnose; N-Glycoloyl-neuraminate; CDP-3,6-dideoxy-D-glucose; CDP-3,6-dideoxy-D-mannose; CMP-N-glycoloylneuraminate; UDP-4-dehydro-6-deoxy-D-glucose; CMP-3-deoxy-D-manno-octulosonate; N-Acetyl-D-mannosamine 6-phosphate; dTDP-4-amino-4,6-dideoxy-D-glucose; CDP-4-dehydro-3,6-dideoxy-D-glucose; dTDP-4-amino-4,6-dideoxy-D-galactose; 3-Deoxy-D-manno-octulosonate 8-phosphate; N-Acetyl-alpha-D-glucosamine 1-phosphate; UDP-N-acetyl-2-amino-2-deoxy-D-glucuronate; UDP-2-acetamido-4-dehydro-2,6-dideoxyglucose; UDP-2-acetamido-4-amino-2,4,6-trideoxy-alpha-D-glucose; Sedoheptulose 7-phosphate; dTDP-4-acetamido-4,6-dideoxy-D-glucose; UDP-N-acetyl-D-mannosaminouronate; N-Acetylneuraminate 9-phosphate; ADP-D-glycero-beta-D-manno-heptose; ADP-L-glycero-beta-D-manno-heptose; dTDP-D-fucose; D-glycero-beta-D-manno-Heptose 7-phosphate; D-glycero-beta-D-manno-Heptose 1-phosphate; D-glycero-beta-D-manno-Heptose 1,7-bisphosphate; dTDP-4-oxo-6-deoxy-D-glucose; dTDP-3-oxo-6-deoxy-D-glucose; dTDP-3-amino-3,6-dideoxy-D-glucose; UDP-N-acetyl-D-galactosaminuronic acid; UDP-L-Ara4N; UDP-L-Ara4FN; UDP-L-Ara4O; Undecaprenyl phosphate alpha-L-Ara4FN; Undecaprenyl phosphate alpha-L-Ara4N; CDP-4-dehydro-3,6-dideoxy-D-glucose epimer; CDP-ascarylose; UDP-4-keto-rhamnose; UDP-2,3-diacetamido-2,3-dideoxy-alpha-D-glucuronate; UDP-2,3-diacetamido-2,3-dideoxy-alpha-D-mannuronate; UDP-2-acetamido-2,6-dideoxy-beta-L-arabino-hexos-4-ulose; D-glycero-alpha-D-manno-Heptose 7-phosphate; D-glycero-alpha-D-manno-Heptose 1,7-bisphosphate; D-glycero-alpha-D-manno-Heptose 1-phosphate; GDP-D-glycero-alpha-D-manno-heptose; dTDP-3-amino-3,6-dideoxy-alpha-D-galactopyranose; dTDP-3-dehydro-6-deoxy-alpha-D-galactopyranose; UDP-4-amino-4,6-dideoxy-N-acetyl-beta-L-altrosamine; UDP-2,4-bis(acetamido)-2,4,6-trideoxy-beta-L-altropyranose; 2,4-Bis(acetamido)-2,4,6-trideoxy-beta-L-altropyranose; Pseudaminic acid; CMP-pseudaminic acid; dTDP-3-acetamido-3,6-dideoxy-alpha-D-galactopyranose; UDP-N,N'-diacetylbacillosamine; UDP-2-acetamido-3-amino-2,3-dideoxy-alpha-D-glucuronate; UDP-2-acetamido-2-deoxy-alpha-D-ribo-hex-3-uluronate; dTDP-4-acetamido-4,6-dideoxy-alpha-D-galactose; N,N'-Diacetyllegionaminate; CMP-N,N'-diacetyllegionaminate; 2,4-Diacetamido-2,4,6-trideoxy-D-mannopyranose; GDP-4-dehydro-3,6-dideoxy-alpha-D-mannose; GDP-beta-L-colitose; GDP-4-amino-4,6-dideoxy-alpha-D-mannose; GDP-4-acetamido-4,6-dideoxy-alpha-D-mannose; dTDP-alpha-D-fucofuranose; UDP-2-acetamido-2,6-dideoxy-beta-L-talose; UDP-2-acetamido-2,6-dideoxy-beta-L-lyxo-4-hexulose; UDP-N-acetyl-beta-L-fucosamine; 3-Deoxy-D-glycero-D-galacto-non-2-ulopyranosonate; 3-Deoxy-D-glycero-D-galacto-non-2-ulopyranosonate 9-phosphate; CMP-3-deoxy-D-glycero-D-galacto-non-2-ulopyranosonate; UDP-2-acetamido-2-deoxy-alpha-D-galacturonamide; UDP-2,3-dideoxy-2-acetamido-3-acetamidino-alpha-D-mannuronic acid; UDP-2-acetamido-4-(D-alanylamino)-2,4,6-trideoxy-alpha-D-glucopyranose; UDP-2-acetamido-4-(D-alanylamino)-2,4,6-trideoxy-alpha-D-mannopyranose; 2-Acetamido-4-(D-alanylamino)-2,4,6-trideoxy-D-mannopyranose; 5-N-Acetyl-7-N-(D-alanyl)-legionaminic acid; CMP-5-N-acetyl-7-N-(D-alanyl)-legionaminic acid; UDP-2,4-diacetamido-2,4,6-trideoxy-beta-L-idose; UDP-2,4-diacetamido-2,4,6-trideoxy-beta-L-gulose; 2,4-Diacetamido-2,4,6-trideoxy-beta-L-gulose; 5,7-Diacetamido-3,5,7,9-tetradeoxy-L-glycero-D-galacto-non-2-ulosonic acid; CMP-5,7-diacetamido-3,5,7,9-tetradeoxy-L-glycero-D-galacto-non-2-ulosonic acid; dTDP-3-acetamido-3,6-dideoxy-alpha-D-glucose; UDP-2-acetamido-2,6-dideoxy-alpha-D-galactose; UDP-2-acetamido-2,6-dideoxy-alpha-D-glucose; UDP-2,6-dideoxy-2-acetamidino-beta-L-galactose; UDP-4-amino-4,6-dideoxy-N-acetyl-beta-L-idosamine; GDP-N-formyl-alpha-D-perosamine; UDP-2-acetamido-4-amino-2,4,6-trideoxy-D-galactose; UDP-2-acetamido-2-deoxy-L-altruronic acid; UDP-N-acetyl-alpha-D-xylosamine; UDP-yelosamine

Related pathways:
  Pentose phosphate pathway; Fructose and mannose metabolism; Amino sugar and nucleotide sugar metabolism
